Organism: Brassica napus
Source: MapMan bin assignment (PLAZA 5.0)

Genes assigned to this bin (57):
A01p17850 A02p07940 A02p09480 A02p22720 A03p12390 A03p13770 A04p06590 A04p12790 A04p20470 A04p33500 A05p05000 A05p09510 A05p11010 A05p17950 A05p27910 A05p35020 A05p36810 A06p02620 A06p12370 A06p26920 A06p41050 A06p44810 A07p07040 A07p21260 A09p45960
A10p13100 A10p16050 A10p32460 BNapus_Darmor_BZH_scaffold_149p00220 C01p22650 C01p52480 C02p13580 C02p15760 C02p36340 C03p14540 C03p16200 C03p67140 C04p05830 C04p11760 C04p14130 C04p46530 C04p56230 C04p71260 C05p14640 C05p43240 C05p52970 C05p55250 C06p06400 C06p15230 C06p20760
C07p10650 C07p31400 C07p36690 C08p28150 C09p46860 C09p50040 C09p73280

MapMan bin: Protein modification > phosphorylation > AGC protein kinase superfamily > protein kinase (AGC-VIII)
Identifier: 18.4.6.5
Parent bin: Protein modification > phosphorylation > AGC protein kinase superfamily
